Aminosugar metabolism in Hydrotalea flava isolate 2
Subsystem of AGORA2 Hydrotalea flava isolate 2, a genome-scale metabolic model of Hydrotalea flava isolate 2, version 2.01. It holds 8 reactions and 6 genes.
Reactions are grouped by the subsystem they have in other AGORA2 strains.

reaction | equation | compartment | EC | gene rule | PMID
AGDC: N-Acetylglucosamine-6-Phosphate Deacetylase | N-acetyl-D-glucosamine 6-phosphate(2-) + H2O => Acetate + D-Glucosamine 6-phosphate | cytoplasm | 3.5.1.25 | BC379_RS06290 | -
G6PDA: Glucosamine-6-Phosphate Deaminase | D-Glucosamine 6-phosphate + H2O => D-Fructose 6-phosphate + Ammonium | cytoplasm | 3.5.99.6 | BC379_RS05910 | -
GF6PTA: Glutamine-Fructose-6-Phosphate Transaminase | D-Fructose 6-phosphate + L-glutamine => D-Glucosamine 6-phosphate + L-glutamate | cytoplasm | 2.6.1.16 | BC379_RS04265 | -
AHEXASE3: Hexosaminidase | N,N-diacetylchitobiose + H2O <=> 2 N-acetyl-D-glucosamine | cytoplasm | 3.2.1.52 | BC379_RS06470 | -
CMPSAS: CMP Sialic Acid Synthase | N-acetylneuraminate + CTP => CMP-N-acetyl-beta-neuraminate(2-) + Diphosphate | cytoplasm | 2.7.7.43 | BC379_RS04985 | -
UAGDP: UDP-N-Acetylglucosamine Diphosphorylase | N-Acetyl-D-glucosamine 1-phosphate + H+ + UTP => Diphosphate + UDP-N-acetyl-alpha-D-glucosamine(2-) | cytoplasm | 2.7.7.23 | - | -
UAGAAT: UDP-N-acetylglucosamine acyltransferase | (R)-3-Hydroxytetradecanoyl-[acyl-carrier protein] + UDP-N-acetyl-alpha-D-glucosamine(2-) <=> acyl carrier protein + UDP-3-O-(3-hydroxytetradecanoyl)-N-acetylglucosamine | cytoplasm | 2.3.1.129 | BC379_RS00545 | -
UAGCVT_r: UDP-N-acetylglucosamine 1-carboxyvinyltransferase (EC 2.5.1.7) | Phosphoenolpyruvate + UDP-N-acetyl-alpha-D-glucosamine(2-) <=> phosphate + UDP-N-acetyl-3-O-(1-carboxyvinyl)-D-glucosamine | cytoplasm | 2.5.1.7 | - | -

Genes: BC379_RS06290, BC379_RS06470, BC379_RS04985, BC379_RS05910, BC379_RS04265, BC379_RS00545